MapMan bin: Protein homeostasis > ubiquitin-proteasome system > 26S proteasome > 20S core particle > beta-type components > component beta type-1
Species: Cucumis sativus L.
Database: MapMan bin assignment (PLAZA 5.0)
Identifier: 19.2.5.1.2.1
Parent bin: Protein homeostasis > ubiquitin-proteasome system > 26S proteasome > 20S core particle > beta-type components

Genes assigned to this bin (1):
- CsaV3_2G031230
